IMP biosynthesis via de novo pathway in Fluviicola taffensis DSM 16823

Class: Purine metabolism. Proteins placed by automatic annotation (unreviewed entries).

Sub-pathway: IMP from 5-formamido-1-(5-phospho-D-ribosyl)imidazole-4-carboxamide
Step 1 of 1: IMP cyclohydrolase (EC 3.5.4.10); phosphoribosylaminoimidazolecarboxamide formyltransferase (EC 2.1.2.3). Genes: purH (Fluta_1894, F2IJ23)
  IMP + H2O = 5-formamido-1-(5-phospho-D-ribosyl)imidazole-4-carboxamide [RHEA:18445]
  (6R)-10-formyltetrahydrofolate + 5-amino-1-(5-phospho-beta-D-ribosyl)imidazole-4-carboxamide = 5-formamido-1-(5-phospho-D-ribosyl)imidazole-4-carboxamide + (6S)-5,6,7,8-tetrahydrofolate [RHEA:22192]

Sub-pathway: N(1)-(5-phospho-D-ribosyl)glycinamide from 5-phospho-alpha-D-ribose 1-diphosphate
Step 2 of 2: phosphoribosylamine--glycine ligase (EC 6.3.4.13). Genes: purD (Fluta_1840, F2IIB8)
  5-phospho-beta-D-ribosylamine + glycine + ATP = N(1)-(5-phospho-beta-D-ribosyl)glycinamide + ADP + phosphate + H(+) [RHEA:17453]

Sub-pathway: N(2)-formyl-N(1)-(5-phospho-D-ribosyl)glycinamide from N(1)-(5-phospho-D-ribosyl)glycinamide (formate route)
Step 1 of 1: phosphoribosylglycinamide formyltransferase 2 (EC 6.3.1.21). Genes: purT (Fluta_1187, F2IB96)
  N(1)-(5-phospho-beta-D-ribosyl)glycinamide + formate + ATP = N(2)-formyl-N(1)-(5-phospho-beta-D-ribosyl)glycinamide + ADP + phosphate + H(+) [RHEA:24829]

Sub-pathway: 5-amino-1-(5-phospho-D-ribosyl)imidazole from N(2)-formyl-N(1)-(5-phospho-D-ribosyl)glycinamide
Step 1 of 2: phosphoribosylformylglycinamidine synthase (EC 6.3.5.3). Genes: purS (Fluta_2462, F2ID53), purL (Fluta_0668, F2IHB7)
  N(2)-formyl-N(1)-(5-phospho-beta-D-ribosyl)glycinamide + L-glutamine + ATP + H2O = 2-formamido-N(1)-(5-O-phospho-beta-D-ribosyl)acetamidine + L-glutamate + ADP + phosphate + H(+) [RHEA:17129]
Step 1 of 2: phosphoribosylformylglycinamidine synthase (EC 6.3.5.3); glutaminase (EC 3.5.1.2). Genes: purQ (Fluta_1839, F2IIB7)
  N(2)-formyl-N(1)-(5-phospho-beta-D-ribosyl)glycinamide + L-glutamine + ATP + H2O = 2-formamido-N(1)-(5-O-phospho-beta-D-ribosyl)acetamidine + L-glutamate + ADP + phosphate + H(+) [RHEA:17129]
  L-glutamine + H2O = L-glutamate + NH4(+) [RHEA:15889]
Step 2 of 2: phosphoribosylformylglycinamidine cyclo-ligase (EC 6.3.3.1). Genes: Fluta_2100 (F2I9C9)
  2-formamido-N(1)-(5-O-phospho-beta-D-ribosyl)acetamidine + ATP = 5-amino-1-(5-phospho-beta-D-ribosyl)imidazole + ADP + phosphate + H(+) [RHEA:23032]

Sub-pathway: 5-amino-1-(5-phospho-D-ribosyl)imidazole-4-carboxylate from 5-amino-1-(5-phospho-D-ribosyl)imidazole (N5-CAIR route)
Step 1 of 2: 5-(carboxyamino)imidazole ribonucleotide synthase (EC 6.3.4.18). Genes: purK (Fluta_2026, F2IKA9)
  5-amino-1-(5-phospho-beta-D-ribosyl)imidazole + hydrogencarbonate + ATP = 5-carboxyamino-1-(5-phospho-D-ribosyl)imidazole + ADP + phosphate + 2 H(+) [RHEA:19317]
Step 2 of 2: 5-(carboxyamino)imidazole ribonucleotide mutase (EC 5.4.99.18). Genes: purE (Fluta_2036, F2IKB9)
  5-carboxyamino-1-(5-phospho-D-ribosyl)imidazole + H(+) = 5-amino-1-(5-phospho-D-ribosyl)imidazole-4-carboxylate [RHEA:13193]

Sub-pathway: 5-amino-1-(5-phospho-D-ribosyl)imidazole-4-carboxamide from 5-amino-1-(5-phospho-D-ribosyl)imidazole-4-carboxylate
Step 1 of 2: phosphoribosylaminoimidazolesuccinocarboxamide synthase (EC 6.3.2.6). Genes: purC (Fluta_2414, F2ID06)
  5-amino-1-(5-phospho-D-ribosyl)imidazole-4-carboxylate + L-aspartate + ATP = (2S)-2-[5-amino-1-(5-phospho-beta-D-ribosyl)imidazole-4-carboxamido]succinate + ADP + phosphate + 2 H(+) [RHEA:22628]
Step 2 of 2: adenylosuccinate lyase (EC 4.3.2.2). Genes: Fluta_2336 (F2IC76)
  (2S)-2-[5-amino-1-(5-phospho-beta-D-ribosyl)imidazole-4-carboxamido]succinate = 5-amino-1-(5-phospho-beta-D-ribosyl)imidazole-4-carboxamide + fumarate [RHEA:23920]
  N(6)-(1,2-dicarboxyethyl)-AMP = fumarate + AMP [RHEA:16853]
